Phenylalanine, tyrosine and tryptophan biosynthesis - Pantoea dispersa
KEGG pathway pdip00400
Organism: Pantoea dispersa (Prokaryotes > Bacteria > Enterobacteria > Pantoea)
Genes are placed on KEGG's reference pathway by orthology. The organism may not use every step.
Only part of this genome's gene assignments is listed here.
Class: Metabolism > Amino acid metabolism

## Shikimate pathway, phosphoenolpyruvate + erythrose-4P => chorismate (module M00022, complete in this genome)
1) Phosphoenolpyruvate + D-Erythrose 4-phosphate => 2-Dehydro-3-deoxy-D-arabino-heptonate 7-phosphate. Phosphoenolpyruvate + D-Erythrose 4-phosphate + H2O <=> 2-Dehydro-3-deoxy-D-arabino-heptonate 7-phosphate + Orthophosphate (R01826, EC 2.5.1.54). Catalysed by 3-deoxy-7-phosphoheptulonate synthase: KFZ74_04735.
2) 2-Dehydro-3-deoxy-D-arabino-heptonate 7-phosphate => 3-Dehydroquinate. 2-Dehydro-3-deoxy-D-arabino-heptonate 7-phosphate <=> 3-Dehydroquinate + Orthophosphate (R03083, EC 4.2.3.4). Catalysed by 3-dehydroquinate synthase: aroB (KFZ74_01270).
3) 3-Dehydroquinate <=> 3-Dehydroshikimate. Reaction R03084.
4) 3-Dehydroshikimate <=> Shikimate. Shikimate + NADP+ <=> 3-Dehydroshikimate + NADPH + H+ (R02413, EC 1.1.1.25). Catalysed by shikimate dehydrogenase: aroE (KFZ74_01715).
5) Shikimate => Shikimate 3-phosphate. ATP + Shikimate <=> ADP + Shikimate 3-phosphate (R02412, EC 2.7.1.71). Catalysed by shikimate kinase: aroK (KFZ74_01265), aroL (KFZ74_15530).
6) Shikimate 3-phosphate <=> 5-O-(1-Carboxyvinyl)-3-phosphoshikimate. Phosphoenolpyruvate + Shikimate 3-phosphate <=> Orthophosphate + 5-O-(1-Carboxyvinyl)-3-phosphoshikimate (R03460, EC 2.5.1.19). Catalysed by 3-phosphoshikimate 1-carboxyvinyltransferase: aroA (KFZ74_13185).
7) 5-O-(1-Carboxyvinyl)-3-phosphoshikimate => Chorismate. 5-O-(1-Carboxyvinyl)-3-phosphoshikimate <=> Chorismate + Orthophosphate (R01714, EC 4.2.3.5). Catalysed by chorismate synthase: aroC (KFZ74_06555).

## Phenylalanine biosynthesis, chorismate => phenylpyruvate => phenylalanine (module M00024, complete in this genome)
1) Chorismate <=> Prephenate (R01715, EC 5.4.99.5). Catalysed by chorismate mutase / prephenate dehydratase: pheA (KFZ74_04745); chorismate mutase / prephenate dehydrogenase: tyrA (KFZ74_04740).
2) Prephenate => Phenylpyruvate. Prephenate <=> Phenylpyruvate + H2O + CO2 (R01373, EC 4.2.1.51). Catalysed by chorismate mutase / prephenate dehydratase: pheA.
3) Phenylpyruvate <=> L-Phenylalanine. L-Phenylalanine + 2-Oxoglutarate <=> Phenylpyruvate + L-Glutamate (R00694, EC 2.6.1.1, 2.6.1.57, 2.6.1.9). Catalysed by aspartate aminotransferase: KFZ74_13090; histidinol-phosphate aminotransferase: hisC (KFZ74_07605); aromatic-amino-acid transaminase: KFZ74_18025.

## Tyrosine biosynthesis, chorismate => HPP => tyrosine (module M00025, complete in this genome)
1) Chorismate <=> Prephenate. Reaction R01715 (pheA, tyrA), as in step 1 of module M00024.
2) Prephenate <=> 3-(4-Hydroxyphenyl)pyruvate. Prephenate + NAD+ <=> 3-(4-Hydroxyphenyl)pyruvate + CO2 + NADH + H+ (R01728, EC 1.3.1.12). Catalysed by chorismate mutase / prephenate dehydrogenase: tyrA.
3) 3-(4-Hydroxyphenyl)pyruvate <=> L-Tyrosine. L-Tyrosine + 2-Oxoglutarate <=> 3-(4-Hydroxyphenyl)pyruvate + L-Glutamate (R00734, EC 2.6.1.1, 2.6.1.57, 2.6.1.9). Catalysed by aspartate aminotransferase: KFZ74_13090; histidinol-phosphate aminotransferase: hisC; aromatic-amino-acid transaminase: KFZ74_18025.

## Further reactions
- Indoleglycerol phosphate <=> L-Tryptophan. L-Serine + Indoleglycerol phosphate <=> L-Tryptophan + D-Glyceraldehyde 3-phosphate + H2O (R02722, EC 4.2.1.20). Catalysed by tryptophan synthase alpha chain: trpA (KFZ74_09945).
- Prephenate => L-Arogenate. Oxaloacetate + L-Arogenate <=> L-Aspartate + Prephenate (R01731, EC 2.6.1.57). Catalysed by aromatic-amino-acid transaminase: KFZ74_18025.
- L-Arogenate => L-Phenylalanine. L-Arogenate <=> L-Phenylalanine + H2O + CO2 (R00691, EC 4.2.1.51). Catalysed by chorismate mutase / prephenate dehydratase: pheA.
- Indoleglycerol phosphate <=> Indole. Indoleglycerol phosphate <=> Indole + D-Glyceraldehyde 3-phosphate (R02340, EC 4.2.1.20). Catalysed by tryptophan synthase alpha chain: trpA.
- Indole => L-Tryptophan. L-Serine + Indole <=> L-Tryptophan + H2O (R00674, EC 4.2.1.20). Catalysed by tryptophan synthase alpha chain: trpA.

## Modules complete in this genome
- Shikimate pathway, phosphoenolpyruvate + erythrose-4P => chorismate (M00022)
- Tryptophan biosynthesis, chorismate => tryptophan (M00023)
- Phenylalanine biosynthesis, chorismate => phenylpyruvate => phenylalanine (M00024)
- Tyrosine biosynthesis, chorismate => HPP => tyrosine (M00025)
